Organism: Mycobacterium asiaticum. Proteins placed by automatic annotation (unreviewed entries).

Sub-pathway: (S)-tetrahydrodipicolinate from L-aspartate
Step 1 of 4: aspartate kinase (EC 2.7.2.4). Genes: A5636_16785 (A0A1A3NFM0)
  L-aspartate + ATP = 4-phospho-L-aspartate + ADP [RHEA:23776]
Step 2 of 4: aspartate-semialdehyde dehydrogenase (EC 1.2.1.11). Genes: asd (A5636_16780, A0A1A3NGE6)
  L-aspartate 4-semialdehyde + phosphate + NADP(+) = 4-phospho-L-aspartate + NADPH + H(+) [RHEA:24284]
Step 3 of 4: 4-hydroxy-tetrahydrodipicolinate synthase (EC 4.3.3.7). Genes: dapA (A5636_16505, A0A1A3MMA5)
  L-aspartate 4-semialdehyde + pyruvate = (2S,4S)-4-hydroxy-2,3,4,5-tetrahydrodipicolinate + H2O + H(+) [RHEA:34171]
Step 4 of 4: 4-hydroxy-tetrahydrodipicolinate reductase (EC 1.17.1.8). Genes: dapB (A5636_16390, A0A1A3MP05)
  (S)-2,3,4,5-tetrahydrodipicolinate + NAD(+) + H2O = (2S,4S)-4-hydroxy-2,3,4,5-tetrahydrodipicolinate + NADH + H(+) [RHEA:35323]
  (S)-2,3,4,5-tetrahydrodipicolinate + NADP(+) + H2O = (2S,4S)-4-hydroxy-2,3,4,5-tetrahydrodipicolinate + NADPH + H(+) [RHEA:35331]

Sub-pathway: LL-2,6-diaminopimelate from (S)-tetrahydrodipicolinate (succinylase route)
Step 1 of 3: 2,3,4,5-tetrahydropyridine-2,6-dicarboxylate N-succinyltransferase (EC 2.3.1.117). Genes: dapD (A5636_04265, A0A1A3N6Y4)
  (S)-2,3,4,5-tetrahydrodipicolinate + succinyl-CoA + H2O = (S)-2-succinylamino-6-oxoheptanedioate + CoA [RHEA:17325]

Sub-pathway: DL-2,6-diaminopimelate from LL-2,6-diaminopimelate
Step 1 of 1: diaminopimelate epimerase (EC 5.1.1.7). Genes: dapF (A5636_16620, A0A1A3MIZ9)
  (2S,6S)-2,6-diaminopimelate = meso-2,6-diaminopimelate [RHEA:15393]

Sub-pathway: L-lysine from DL-2,6-diaminopimelate
Step 1 of 1: diaminopimelate decarboxylase (EC 4.1.1.20). Genes: lysA (A5636_11325, A0A1A3MRN9)
  meso-2,6-diaminopimelate + H(+) = L-lysine + CO2 [RHEA:15101]

Pathway: L-lysine biosynthesis via DAP pathway (amino-acid biosynthesis) in Mycobacterium asiaticum.
